# Carbohydrate metabolism > nucleotide sugar biosynthesis > UDP-D-galacturonic acid biosynthesis > UDP-D-glucuronic acid 4-epimerase

Organism: Vaccinium macrocarpon
Source: MapMan bin assignment (PLAZA 5.0)

Genes assigned to this bin (5):
vmacro00227, vmacro00438, vmacro13412, vmacro06042, vmacro21021

Identifier: 3.13.4.1
Parent bin: Carbohydrate metabolism > nucleotide sugar biosynthesis > UDP-D-galacturonic acid biosynthesis
